Alginate biosynthesis in Actinopolyspora saharensis

Class: Glycan biosynthesis. Proteins placed by automatic annotation (unreviewed entries).

Other members. Genes: SAMN04489718_2810 (A0A1H1F2Y1)
